Organism: Methylotenera mobilis JLW8. Proteins placed by automatic annotation (unreviewed entries).

Sub-pathway: UDP from UMP (UMPK route)
Step 1 of 1: UMP kinase (EC 2.7.4.22). Genes: pyrH (Mmol_1166, C6WVX3)
  UMP + ATP = UDP + ADP [RHEA:24400]

Sub-pathway: CTP from UDP
Step 2 of 2: CTP synthase (glutamine hydrolyzing) (EC 6.3.4.2). Genes: pyrG (Mmol_1552, C6WX07)
  UTP + L-glutamine + ATP + H2O = CTP + L-glutamate + ADP + phosphate + 2 H(+) [RHEA:26426]
  L-glutamine + H2O = L-glutamate + NH4(+) [RHEA:15889]
  UTP + NH4(+) + ATP = CTP + ADP + phosphate + 2 H(+) [RHEA:16597]

Pathway: CTP biosynthesis via de novo pathway (pyrimidine metabolism) in Methylotenera mobilis JLW8.
